Organism: Klebsiella pneumoniae BIDMC 31
Category: Metabolic
Propagated by homology from PW002057

Compounds and other labels in the diagram
Adenosine diphosphate; Adenosine triphosphate; Carbon dioxide; Hydrogen carbonate; Hydrogen Ion; Phosphate; Propionic acid; Propionyl-CoA; R-Methylmalonyl-CoA; S-Methylmalonyl-CoA; Succinic acid; Succinyl-CoA

Summary
The degradation of propanoyl-CoA starts with propanoyl-CoA undergoing a decarboxylase reaction by reacting with hydrogen carbonate and ATP resulting in the release of a phosphate, an ADP, a hydrogen ion and an S-methylmalonyl-CoA. This compound in turn reacts through an epimerase reaction resulting in the release of a R-methylmalonyl-CoA. This compound in turn can undergo a reversible reaction through a methylmalonyl-CoA mutase resulting in the release of a succinyl-CoA. This compound can be converted back to R-methylmalonyl-CoA through a methylmalonyl-CoA mutase. Methylmalonyl-CoA can then be converted into propanoyl-CoA through a methylmalonyl CoA decarboxylase . This compound in turn reacts with a succinate through a propionyl-CoA succinate CoA transferase resulting in the release of a propanoate and a succinyl-CoA.

Pathway: Propanoyl-CoA Degradation (PW686189)